Organism: Pseudidiomarina aquimaris. Proteins placed by automatic annotation (unreviewed entries).

Sub-pathway: L-isoleucine from 2-oxobutanoate
Step 4 of 4: branched-chain-amino-acid transaminase (EC 2.6.1.42). Genes: CWE21_09785 (A0A432XDP3)
  L-leucine + 2-oxoglutarate = 4-methyl-2-oxopentanoate + L-glutamate [RHEA:18321]
  L-valine + 2-oxoglutarate = 3-methyl-2-oxobutanoate + L-glutamate [RHEA:24813]
  L-isoleucine + 2-oxoglutarate = (S)-3-methyl-2-oxopentanoate + L-glutamate [RHEA:24801]

Pathway: L-isoleucine biosynthesis (amino-acid biosynthesis) in Pseudidiomarina aquimaris.
